MapMan bin: Chromatin organisation > nucleosome remodeling > SWI/SNF chromatin remodeling complexes > core modules > component SWI3
Species: Gossypium hirsutum
Database: MapMan bin assignment (PLAZA 5.0)
Identifier: 12.4.1.1.2
Parent bin: Chromatin organisation > nucleosome remodeling > SWI/SNF chromatin remodeling complexes > core modules

Genes assigned to this bin (13):
Gohir.A03G193700, Gohir.D02G079200, Gohir.D02G214800, Gohir.D12G193000, Gohir.D06G123350, Gohir.A04G122200, Gohir.A05G269200, Gohir.D05G271100, Gohir.D04G164200, Gohir.A05G177500, Gohir.A02G071900, Gohir.D05G180900, Gohir.A12G190900
